One subsystem of sjapgem S.japonica carotenoid curated, a genome-scale metabolic model of Saccharina japonica: 3 reactions and 9 genes.

- nitrite + 6 a reduced ferredoxin [iron-sulfur] cluster + 8 H+ → ammonium + 2 H2O + 6 an oxidized ferredoxin [iron-sulfur] cluster in the cytosol. ferredoxin--nitrite reductase, encoded by SJ00909.
- ammonium + ATP + L-glutamate → phosphate + H+ + ADP + L-glutamine in the cytosol. glutamine synthetase, encoded by (SJ12766) or (SJ03939) or (SJ08357).
- L-glutamate + H2O + NADP+ ⇌ ammonium + 2-oxoglutarate + NADPH + H+ in the cytosol. glutamate dehydrogenase, encoded by (SJ20174) or (SJ10621) or (SJ10813) or (SJ20190) or (SJ10812).

Genes: SJ00909, SJ12766, SJ03939, SJ08357, SJ20174, SJ10621, SJ10813, SJ20190, SJ10812

Subsystem: nitrate reduction VI (assimilatory)